MapMan bin: Photosynthesis > photophosphorylation > photosystem II > photosynthetic acclimation > regulatory phosphorylation
Species: Cucumis sativus L.
Database: MapMan bin assignment (PLAZA 5.0)
Identifier: 1.1.1.5.1
Parent bin: Photosynthesis > photophosphorylation > photosystem II > photosynthetic acclimation
Child terms with annotated genes: Photosynthesis > photophosphorylation > photosystem II > photosynthetic acclimation > regulatory phosphorylation > protein kinase (STN7) (1); Photosynthesis > photophosphorylation > photosystem II > photosynthetic acclimation > regulatory phosphorylation > protein kinase (STN8) (1); Photosynthesis > photophosphorylation > photosystem II > photosynthetic acclimation > regulatory phosphorylation > phosphatase (PPH1/TAP38) (1); Photosynthesis > photophosphorylation > photosystem II > photosynthetic acclimation > regulatory phosphorylation > phosphatase (PBCP) (1)

Photosynthesis > photophosphorylation > photosystem II > photosynthetic acclimation > regulatory phosphorylation > protein kinase (STN7) (1):
CsaV3_5G025330

Photosynthesis > photophosphorylation > photosystem II > photosynthetic acclimation > regulatory phosphorylation > protein kinase (STN8) (1):
- CsaV3_4G027240

Photosynthesis > photophosphorylation > photosystem II > photosynthetic acclimation > regulatory phosphorylation > phosphatase (PPH1/TAP38) (1):
CsaV3_3G019720

Photosynthesis > photophosphorylation > photosystem II > photosynthetic acclimation > regulatory phosphorylation > phosphatase (PBCP) (1):
- CsaV3_1G036560
